Organism: Saccharomycodes ludwigii. Proteins placed by automatic annotation (unreviewed entries).

Member: gamma-glutamyltransferase (EC 2.3.2.2); glutathione gamma-glutamate hydrolase (EC 3.4.19.13). Genes: SCODWIG_01907 (A0A376B615)
  an N-terminal (5-L-glutamyl)-[peptide] + an alpha-amino acid = 5-L-glutamyl amino acid + an N-terminal L-alpha-aminoacyl-[peptide] [RHEA:23904]
  glutathione + H2O = L-cysteinylglycine + L-glutamate [RHEA:28807]
  an S-substituted glutathione + H2O = an S-substituted L-cysteinylglycine + L-glutamate [RHEA:59468]

Pathway: glutathione metabolism (sulfur metabolism) in Saccharomycodes ludwigii.
